A KEGG organism pathway
Organism: Bradyrhizobium ottawaense (Prokaryotes > Bacteria > Alphaproteobacteria > Bradyrhizobium)
Projected from a reference pathway through KEGG orthologs, so not all of it need apply to this organism.

[Reaction sequence 1 (genes listed for only part of it)]
1. Acetyl-CoA <=> Acetoacetyl-CoA. 2 Acetyl-CoA <=> CoA + Acetoacetyl-CoA (R00238, EC 2.3.1.9). Catalysed by acetyl-CoA C-acetyltransferase: CIT37_00495, CIT37_13590, CIT37_15895, CIT37_23380, CIT37_27630, CIT37_34240, CIT37_34390, CIT37_35460, CIT37_35885, CIT37_38920.
2. Acetoacetyl-CoA + Acetyl-CoA => (S)-3-Hydroxy-3-methylglutaryl-CoA. Reaction R01978. No gene is listed for this step.
3. (S)-3-Hydroxy-3-methylglutaryl-CoA => Acetoacetate + Acetyl-CoA. (S)-3-Hydroxy-3-methylglutaryl-CoA <=> Acetyl-CoA + Acetoacetate (R01360, EC 4.1.3.4). Catalysed by hydroxymethylglutaryl-CoA lyase: CIT37_31905, CIT37_40335.
4. Acetoacetate <=> (R)-3-Hydroxybutanoate. (R)-3-Hydroxybutanoate + NAD+ <=> Acetoacetate + NADH + H+ (R01361, EC 1.1.1.30). Catalysed by 3-hydroxybutyrate dehydrogenase: CIT37_06035, CIT37_22395, CIT37_28100, CIT37_35835.
5. From the product of step 3: Acetoacetate => Acetone. Acetoacetate <=> Acetone + CO2 (R01366, EC 4.1.1.4). Catalysed by acetoacetate decarboxylase: CIT37_17685, CIT37_22400, CIT37_34260, CIT37_35815.

[Reaction sequence 2 (genes listed for only part of it)]
1. L-Glutamate => 4-Aminobutanoate. Reaction R00261. No gene is listed for this step.
2. 4-Aminobutanoate <=> Succinate semialdehyde. 4-Aminobutanoate + Pyruvate <=> Succinate semialdehyde + L-Alanine (R10178, EC 2.6.1.96). Catalysed by 4-aminobutyrate---pyruvate transaminase: CIT37_05140, CIT37_33355.
3. Succinate semialdehyde => Succinate. Succinate semialdehyde + NAD+ + H2O <=> Succinate + NADH + H+ (R00713, EC 1.2.1.16). Catalysed by succinate-semialdehyde dehydrogenase / glutarate-semialdehyde dehydrogenase: CIT37_03935, CIT37_10205. Alternatively: Succinate semialdehyde + NADP+ + H2O <=> Succinate + NADPH + H+ (R00714, EC 1.2.1.16, 1.2.1.79). Catalysed by succinate-semialdehyde dehydrogenase / glutarate-semialdehyde dehydrogenase: CIT37_03935, CIT37_10205.

[Further reactions]
  Acetoacetate <=> Acetoacetyl-CoA. Succinyl-CoA + Acetoacetate <=> Succinate + Acetoacetyl-CoA (R00410, EC 2.8.3.5). Catalysed by 3-oxoacid CoA-transferase subunit A: CIT37_19715; 3-oxoacid CoA-transferase subunit B: CIT37_19720.
  Acetoacetyl-CoA <=> Acetoacetate. Acetoacetyl-CoA + Acetate <=> Acetoacetate + Acetyl-CoA (R01359, EC 2.8.3.8). Catalysed by acetate CoA/acetoacetate CoA-transferase alpha subunit: CIT37_31495; acetate CoA/acetoacetate CoA-transferase beta subunit: CIT37_31500.
  Propan-2-ol <=> Acetone. Propan-2-ol + NAD+ <=> Acetone + NADH + H+ (R10703, EC 1.1.1.-). Catalysed by NAD+-dependent secondary alcohol dehydrogenase Adh1: CIT37_20140.
  Acetone => Methyl acetate. Acetone + NADPH + H+ + Oxygen <=> Methyl acetate + NADP+ + H2O (R10704, EC 1.14.13.226). Catalysed by acetone monooxygenase (methyl acetate-forming): CIT37_15830.
  Methyl acetate => Methanol. Methyl acetate + H2O <=> Acetate + Methanol (R10705, EC 3.1.1.114). Catalysed by methyl acetate hydrolase: CIT37_10215, CIT37_15835.
  Succinate <=> Fumarate. Quinone + Succinate <=> Hydroquinone + Fumarate (R02164, EC 1.3.5.1). Catalysed by succinate dehydrogenase flavoprotein subunit: sdhA (CIT37_11875); succinate dehydrogenase iron-sulfur subunit: CIT37_11870; succinate dehydrogenase cytochrome b subunit: sdhC (CIT37_11885); succinate dehydrogenase membrane anchor subunit: sdhD (CIT37_11880).
  (R)-Malate <=> Pyruvate. (R)-Malate + NAD+ <=> Pyruvate + CO2 + NADH + H+ (R00215, EC 1.1.1.83). Catalysed by tartrate dehydrogenase/decarboxylase / D-malate dehydrogenase: CIT37_21755, CIT37_39025.
  Pyruvate => (S)-2-Acetolactate. (S)-2-Acetolactate + CO2 <=> 2 Pyruvate (R00226, EC 2.2.1.6). Catalysed by acetolactate synthase I/II/III large subunit: CIT37_18955, CIT37_20625, CIT37_22075, CIT37_33960, CIT37_35610, CIT37_38765; acetolactate synthase I/III small subunit: ilvN (CIT37_22080).
  Pyruvate => Acetyl-CoA. 2 Reduced ferredoxin + Acetyl-CoA + CO2 + 2 H+ <=> 2 Oxidized ferredoxin + Pyruvate + CoA (R01196, EC 1.2.7.11). Catalysed by 2-oxoglutarate/2-oxoacid ferredoxin oxidoreductase subunit alpha: CIT37_20915; 2-oxoglutarate/2-oxoacid ferredoxin oxidoreductase subunit beta: CIT37_20910.
  Butanoyl-CoA <=> Butanoic acid. Butanoyl-CoA + Acetate <=> Butanoic acid + Acetyl-CoA (R01179, EC 2.8.3.8). Catalysed by acetate CoA/acetoacetate CoA-transferase alpha subunit: CIT37_31495; acetate CoA/acetoacetate CoA-transferase beta subunit: CIT37_31500.
  Crotonoyl-CoA <=> (S)-3-Hydroxybutanoyl-CoA. (S)-3-Hydroxybutanoyl-CoA <=> Crotonoyl-CoA + H2O (R03026, EC 4.2.1.150, 4.2.1.17). Catalysed by enoyl-CoA hydratase: CIT37_38410; short-chain-enoyl-CoA hydratase: CIT37_31435, CIT37_34235; 3-hydroxyacyl-CoA dehydrogenase / enoyl-CoA hydratase / 3-hydroxybutyryl-CoA epimerase: CIT37_00490, CIT37_15900.
  (S)-3-Hydroxybutanoyl-CoA <=> Acetoacetyl-CoA. (S)-3-Hydroxybutanoyl-CoA + NAD+ <=> Acetoacetyl-CoA + NADH + H+ (R01975, EC 1.1.1.35). Catalysed by 3-hydroxyacyl-CoA dehydrogenase / enoyl-CoA hydratase / 3-hydroxybutyryl-CoA epimerase: CIT37_00490, CIT37_15900; 3-hydroxyacyl-CoA dehydrogenase: CIT37_06455.
  (S)-3-Hydroxybutanoyl-CoA <=> Acetoacetyl-CoA. (S)-3-Hydroxybutanoyl-CoA + NADP+ <=> Acetoacetyl-CoA + NADPH + H+ (R01976, EC 1.1.1.157). Catalysed by 3-hydroxybutyryl-CoA dehydrogenase: CIT37_16480, CIT37_23115, CIT37_23845.
  (S)-3-Hydroxybutanoyl-CoA <=> (R)-3-Hydroxybutanoyl-CoA (R03276, EC 5.1.2.3). Catalysed by 3-hydroxyacyl-CoA dehydrogenase / enoyl-CoA hydratase / 3-hydroxybutyryl-CoA epimerase: CIT37_00490, CIT37_15900.
  (R)-3-Hydroxybutanoyl-CoA <=> Acetoacetyl-CoA. (R)-3-Hydroxybutanoyl-CoA + NADP+ <=> Acetoacetyl-CoA + NADPH + H+ (R01977, EC 1.1.1.36). Catalysed by acetoacetyl-CoA reductase: phbB (CIT37_13595), phbB (CIT37_35880).
  (R)-3-Hydroxybutanoyl-CoA <=> Poly-beta-hydroxybutyrate. n (R)-3-Hydroxybutanoyl-CoA <=> Poly-beta-hydroxybutyrate + n CoA (R04254, EC 2.3.1.304). Catalysed by poly[(R)-3-hydroxyalkanoate] polymerase subunit PhaC: CIT37_23920, phaC (CIT37_32375), phaC (CIT37_35845), CIT37_39180.
  Poly-beta-hydroxybutyrate <=> (R)-3-((R)-3-Hydroxybutanoyloxy)butanoate. Poly-beta-hydroxybutyrate + H2O <=> Poly[(R)-3-hydroxybutanoate]x + (R)-3-((R)-3-Hydroxybutanoyloxy)butanoate (R05118, EC 3.1.1.75). Catalysed by poly(3-hydroxybutyrate) depolymerase: phaZ (CIT37_09800), phaZ (CIT37_21090).
  2-Hydroxyglutarate <=> 2-Hydroxyglutaryl-CoA. Acetyl-CoA + 2-Hydroxyglutarate <=> Acetate + 2-Hydroxyglutaryl-CoA (R04000, EC 2.8.3.12). Catalysed by glutaconate CoA-transferase, subunit A: CIT37_34300; glutaconate CoA-transferase, subunit B: CIT37_34295.
  Propane => Propan-2-ol. Propane + NADH + H+ + Oxygen <=> Propan-2-ol + NAD+ + H2O (R10702, EC 1.14.13.227). Catalysed by propane 2-monooxygenase large subunit: CIT37_20150; propane 2-monooxygenase small subunit: CIT37_20160; propane monooxygenase reductase component: CIT37_20155; propane monooxygenase coupling protein: CIT37_20165.

[Compounds on the reference map, across all species]
Pyruvate; Acetyl-CoA; L-Glutamate; 2-Oxoglutarate; Succinate; Succinyl-CoA; Fumarate; Methanol; Butanoyl-CoA; Acetoacetate; Acetone; Succinate semialdehyde; Butanoic acid; Acetoacetyl-CoA; 4-Aminobutanoate; (S)-3-Hydroxy-3-methylglutaryl-CoA; (R)-Malate; Diacetyl; (R)-Acetoin; Crotonoyl-CoA; 4-Hydroxybutanoic acid; (R)-3-Hydroxybutanoate; (S)-3-Hydroxybutanoyl-CoA; Maleic acid; Butanal; (S)-Acetoin; Propan-2-ol; Vinylacetyl-CoA; Glutaconyl-1-CoA; Butanoylphosphate; 2-Hydroxyglutarate; (R,R)-Butane-2,3-diol; (S,S)-Butane-2,3-diol; 2-Hydroxyglutaryl-CoA; (R)-3-Hydroxybutanoyl-CoA; (R)-3-((R)-3-Hydroxybutanoyloxy)butanoate; (S)-2-Acetolactate; 1-Butanol; Poly-beta-hydroxybutyrate; 3-Butynoate; 3-Butyn-1-al; 3-Butyn-1-ol; 4-Hydroxybutyryl-CoA; Methyl acetate; meso-2,3-Butanediol; Propane; Butane

This pathway is Butanoate metabolism - Bradyrhizobium ottawaense.
KEGG pathway bot00650
Class: Metabolism > Carbohydrate metabolism

[Related pathways]
  Glycolysis / Gluconeogenesis; Citrate cycle (TCA cycle); Alanine, aspartate and glutamate metabolism; Arginine and proline metabolism; Pyruvate metabolism; Vitamin B6 metabolism
